Organism: Juglans regia
Source: PlantRegMap
Method: promoter scan with the factor's binding motif, no further support

Genes with the motif in their promoter (246):
WALNUT_00024486, WALNUT_00030245, WALNUT_00019247, WALNUT_00016263, WALNUT_00005428, WALNUT_00021864, WALNUT_00032069, WALNUT_00027012, WALNUT_00022294, WALNUT_00029032, WALNUT_00000966, WALNUT_00020159, WALNUT_00001099, WALNUT_00014337, WALNUT_00010151, WALNUT_00023493, WALNUT_00030859, WALNUT_00026585, WALNUT_00028222, WALNUT_00023796, WALNUT_00006638, WALNUT_00031931, WALNUT_00011786, WALNUT_00002154, WALNUT_00011013,
WALNUT_00024447, WALNUT_00000887, WALNUT_00013892, WALNUT_00005829, WALNUT_00003325, WALNUT_00009650, WALNUT_00016011, WALNUT_00005265, WALNUT_00026470, WALNUT_00015893, WALNUT_00023938, WALNUT_00000203, WALNUT_00010418, WALNUT_00007928, WALNUT_00018764, WALNUT_00016163, WALNUT_00019043, WALNUT_00002024, WALNUT_00008095, WALNUT_00027072, WALNUT_00022178, WALNUT_00015974, WALNUT_00031765, WALNUT_00006053, WALNUT_00000878,
WALNUT_00023250, WALNUT_00014415, WALNUT_00002708, WALNUT_00008245, WALNUT_00029007, WALNUT_00023885, WALNUT_00010901, WALNUT_00014503, WALNUT_00022586, WALNUT_00009027, WALNUT_00003878, WALNUT_00010570, WALNUT_00003209, WALNUT_00000445, WALNUT_00025857, WALNUT_00010861, WALNUT_00007402, WALNUT_00012992, WALNUT_00029008, WALNUT_00027777, WALNUT_00005717, WALNUT_00006970, WALNUT_00010852, WALNUT_00010574, WALNUT_00012958,
WALNUT_00015201, WALNUT_00023328, WALNUT_00010233, WALNUT_00013655, WALNUT_00020664, WALNUT_00014277, WALNUT_00001309, WALNUT_00002631, WALNUT_00005862, WALNUT_00027431, WALNUT_00024660, WALNUT_00006845, WALNUT_00017464, WALNUT_00013383, WALNUT_00014862, WALNUT_00005154, WALNUT_00030613, WALNUT_00011535, WALNUT_00001004, WALNUT_00011546, WALNUT_00030677, WALNUT_00006767, WALNUT_00006510, WALNUT_00009792, WALNUT_00014091,
WALNUT_00006216, WALNUT_00021713, WALNUT_00023854, WALNUT_00025440, WALNUT_00008224, WALNUT_00023803, WALNUT_00013963, WALNUT_00013835, WALNUT_00006282, WALNUT_00019524, WALNUT_00022915, WALNUT_00032153, WALNUT_00010727, WALNUT_00019480, WALNUT_00026697, WALNUT_00003991, WALNUT_00002915, WALNUT_00019448, WALNUT_00001217, WALNUT_00026577, WALNUT_00005550, WALNUT_00004250, WALNUT_00028424, WALNUT_00008016, WALNUT_00001440,
WALNUT_00019702, WALNUT_00017805, WALNUT_00014310, WALNUT_00016441, WALNUT_00002977, WALNUT_00025127, WALNUT_00019845, WALNUT_00017514, WALNUT_00005634, WALNUT_00013966, WALNUT_00016360, WALNUT_00020921, WALNUT_00009483, WALNUT_00006024, WALNUT_00031766, WALNUT_00021619, WALNUT_00022919, WALNUT_00004233, WALNUT_00011037, WALNUT_00014900, WALNUT_00024000, WALNUT_00017286, WALNUT_00016777, WALNUT_00028021, WALNUT_00006002,
WALNUT_00007223, WALNUT_00023333, WALNUT_00012652, WALNUT_00020110, WALNUT_00014892, WALNUT_00002075, WALNUT_00017049, WALNUT_00023445, WALNUT_00021598, WALNUT_00001465, WALNUT_00012385, WALNUT_00023101, WALNUT_00003859, WALNUT_00029279, WALNUT_00004877, WALNUT_00020893, WALNUT_00021934, WALNUT_00027434, WALNUT_00001546, WALNUT_00005039, WALNUT_00031112, WALNUT_00007187, WALNUT_00000889, WALNUT_00013560, WALNUT_00022973,
WALNUT_00016564, WALNUT_00009428, WALNUT_00022140, WALNUT_00017108, WALNUT_00009149, WALNUT_00021372, WALNUT_00019446, WALNUT_00025661, WALNUT_00019316, WALNUT_00028271, WALNUT_00000685, WALNUT_00021670, WALNUT_00015396, WALNUT_00022560, WALNUT_00014674, WALNUT_00014565, WALNUT_00012985, WALNUT_00031161, WALNUT_00009364, WALNUT_00020195, WALNUT_00002477, WALNUT_00005213, WALNUT_00026855, WALNUT_00023857, WALNUT_00024930,
WALNUT_00017493, WALNUT_00019780, WALNUT_00028268, WALNUT_00025420, WALNUT_00024485, WALNUT_00024656, WALNUT_00022796, WALNUT_00016105, WALNUT_00005189, WALNUT_00023282, WALNUT_00004719, WALNUT_00005203, WALNUT_00025860, WALNUT_00014751, WALNUT_00015368, WALNUT_00017838, WALNUT_00009140, WALNUT_00015441, WALNUT_00010071, WALNUT_00029936, WALNUT_00006343, WALNUT_00023679, WALNUT_00018843, WALNUT_00018848, WALNUT_00013110,
WALNUT_00021665, WALNUT_00009190, WALNUT_00002163, WALNUT_00009367, WALNUT_00000705, WALNUT_00003411, WALNUT_00024865, WALNUT_00018035, WALNUT_00007810, WALNUT_00002454, WALNUT_00027429, WALNUT_00002427, WALNUT_00032098, WALNUT_00024618, WALNUT_00008182, WALNUT_00001031, WALNUT_00025253, WALNUT_00025475, WALNUT_00023756, WALNUT_00030473, WALNUT_00027589

Regulon: WALNUT_00031212 targets
